Succinyl-CoA degradation in Equus caballus

Class: Ketone metabolism. Proteins placed by automatic annotation (unreviewed entries).

Sub-pathway: acetoacetyl-CoA from succinyl-CoA
Step 1 of 1: 3-oxoacid CoA-transferase (EC 2.8.3.5). Genes: OXCT1 (A0A3Q2GTM3)
  a 3-oxo acid + succinyl-CoA = a 3-oxoacyl-CoA + succinate [RHEA:24564]
Step 1 of 1: 3-oxoacid CoA-transferase (EC 2.8.3.5). Genes: OXCT1 (F7A396)
  a 3-oxo acid + succinyl-CoA = a 3-oxoacyl-CoA + succinate [RHEA:24564]
  acetoacetate + succinyl-CoA = acetoacetyl-CoA + succinate [RHEA:25480]
